MapMan bin: Lipid metabolism > lipid droplet-associated activities > associated factor (LDIP)
Species: Malus domestica
Database: MapMan bin assignment (PLAZA 5.0)
Identifier: 5.9.6
Parent bin: Lipid metabolism > lipid droplet-associated activities

Genes assigned to this bin (2):
- MD09G1265200
- MD17G1261400
